Gut microbiome atlas model msp_0805: Riboflavin metabolism
Organism: unclassified Roseburia (metagenomic species pangenome msp_0805)
6 reactions.
The model file names no subsystems; reactions are grouped by the subsystem or pathway that their identifiers have in BiGG, VMH, KEGG or MetaCyc, so a group may be only a fragment of its pathway.

1. 2,5-Diamino-6-hydroxy-4-(5-phosphoribosylamino)-pyrimidine (rxn02475), EC 3.5.4.26
   H2O + H+ + 2,5-Diamino-6-(5'-phosphoribosylamino)-4-pyrimidineone -> NH3 + 5-Amino-6--5-phosphoribosylaminouracil  (cytosol)

2. 5-amino-6-(5-phosphoribitylamino)uracil:NADP+ 1'-oxidoreductase (rxn02474), EC 1.1.1.193
   NADPH + H+ + 5-Amino-6--5-phosphoribosylaminouracil -> NADP + 5-Amino-6--5-phosphoribitylaminouracil  (cytosol)

3. pyrimidine phosphatase (rxn05039), EC 3.1.3.-
   H2O + 5-Amino-6--5-phosphoribitylaminouracil -> Phosphate + H+ + 4--1-D-Ribitylamino-5-aminouracil  (cytosol)

4. ATP:FMN adenylyltransferase (rxn00122), EC 2.7.7.2
   ATP + FMN -> PPi + FAD  (cytosol)

5. Riboflavin-5-phosphate phosphohydrolase (acid optimum) (rxn00391), EC 3.1.3.2
   H2O + FMN -> Phosphate + H+ + Riboflavin  (cytosol)

6. ATP:riboflavin 5'-phosphotransferase (rxn00392), EC 2.7.1.26
   ATP + Riboflavin -> ADP + FMN  (cytosol)